Organism: Candidatus Wolbachia massiliensis. Proteins placed by automatic annotation (unreviewed entries).

Other members. Genes: efp (ID128_03815, A0A7L7YL50)

Pathway: polypeptide chain elongation (protein biosynthesis) in Candidatus Wolbachia massiliensis.
